Rfwd3
Organism: Rattus norvegicus (translated from human by orthology)
Identifier: A0A8I6A1A6

Regulation collected from pathway and interaction resources:
Atr activates Rfwd3 [SPIKE, dbPTM; PMID 17478428, 21558276, 20173098]
A6J4J4 acts on Rfwd3 [PhosphoSite, SPIKE, dbPTM, iPTMnet; PMID 17525332, 20173098]
A0A0G2JSI8 regulates transcription of Rfwd3 [HTRIdb; PMID 20610535]
Foxp3 regulates transcription of Rfwd3 [HTRIdb; PMID 20554955]
Binding partners, no direction known: Ube2d1 [Lit-BM-17, SPIKE; PMID 19549727, 19690564]; Ube2d2 [Lit-BM-17, SPIKE; PMID 19549727, 19690564]; Ube2d3 [Lit-BM-17, SPIKE; PMID 19549727, 19690564]; Ube2n [HINT, Lit-BM-17; PMID 25260751, 19549727]